Organism: Lotus japonicus
Source: MapMan bin assignment (MapMan store resource 543)

Genes assigned to this bin (2):
- lotjagi6g1v0051100
- lotjagi6g1v0051200

MapMan bin: Clade-specific metabolism > Brassicaceae > glucosinolate biosynthesis > secondary modifications > benzoyl-CoA ligase (BZO1)
Identifier: 30.1.1.10.5
Parent bin: Clade-specific metabolism > Brassicaceae > glucosinolate biosynthesis > secondary modifications
